Organism: Parasitella parasitica. Proteins placed by automatic annotation (unreviewed entries).

Member: tetrahydrofolate synthase (EC 6.3.2.17). Genes: PARPA_05626.1 scaffold 18730 (A0A0B7N9U5)
  (6S)-5,6,7,8-tetrahydrofolyl-(gamma-L-Glu)(n) + L-glutamate + ATP = (6S)-5,6,7,8-tetrahydrofolyl-(gamma-L-Glu)(n+1) + ADP + phosphate + H(+) [RHEA:10580]
Member: dihydrofolate synthase (EC 6.3.2.12). Genes: PARPA_06067.1 scaffold 20777 (A0A0B7N9T0)
  7,8-dihydropteroate + L-glutamate + ATP = 7,8-dihydrofolate + ADP + phosphate + H(+) [RHEA:23584]

Pathway: tetrahydrofolylpolyglutamate biosynthesis (cofactor biosynthesis) in Parasitella parasitica.
